LPS lipid A biosynthesis in Neorickettsia helminthoeca str. Oregon

Class: Bacterial outer membrane biogenesis. Proteins placed by automatic annotation (unreviewed entries).

Member: glucosamine-1-phosphate N-acetyltransferase (EC 2.3.1.157); UDP-N-acetylglucosamine diphosphorylase (EC 2.7.7.23). Genes: glmU (NHE_0169, X5HJ89)
  alpha-D-glucosamine 1-phosphate + acetyl-CoA = N-acetyl-alpha-D-glucosamine 1-phosphate + CoA + H(+) [RHEA:13725]
  N-acetyl-alpha-D-glucosamine 1-phosphate + UTP + H(+) = UDP-N-acetyl-alpha-D-glucosamine + diphosphate [RHEA:13509]
